Nitrogen metabolism in Tetrasphaera elongata Lp2
Subsystem of EMBL GEMs Tetrasphaera elongata Lp2, a genome-scale metabolic model of Tetrasphaera elongata Lp2. It holds 3 reactions and 3 genes.
The model file names no subsystems; reactions are grouped by the subsystem or pathway that their identifiers have in BiGG, VMH, KEGG or MetaCyc, so a group may be only a fragment of its pathway.

1. Carbamate kinase (CBMKr), EC 2.7.2.2
   ATP + CO2 + Ammonium ⇌ ADP + Carbamoyl phosphate + 2 H+  (cytosol)
   Genes: WP_010849756.1

2. GLYCL 2 (GLYCL_2), EC 2.1.2.10
   CO2 + 5,10-Methylenetetrahydrofolate + Nicotinamide adenine dinucleotide - reduced + Ammonium → Glycine + Nicotinamide adenine dinucleotide + 5,6,7,8-Tetrahydrofolate  (cytosol)
   Genes: WP_010850445.1

3. Carboxylic acid dissociation (H2CO3D)
   CO2 + H2O ⇌ Carbonic acid  (cytosol)
   Genes: WP_010849307.1